Organism: Halococcoides cellulosivorans HArcel1T, genome GCF_003058365.1 (Euryarchaeota); 10 of 12 orthologous groups of one pathway present.

- ArgA, N-acetylglutamate synthase (COG1246; EC 2.3.1.1): HARCEL1_RS06775 (WP_108381796.1, 193 aa), HARCEL1_RS08025 (WP_108382162.1, 140 aa), HARCEL1_RS13165 (WP_159077162.1, 162 aa)
  L-glutamate + acetyl-CoA = N-acetyl-L-glutamate + CoA + H(+)
- ArgB, N-acetylglutamate kinase (COG0548; EC 2.7.2.8): HARCEL1_RS01515 (WP_108380855.1, 275 aa)
  N-acetyl-L-glutamate + ATP = N-acetyl-L-glutamyl 5-phosphate + ADP
- ArgC, N-acetyl-gamma-glutamylphosphate reductase (COG0002; EC 1.2.1.38): HARCEL1_RS01520 (WP_108380856.1, 349 aa)
  N-acetyl-L-glutamate 5-semialdehyde + phosphate + NADP(+) = N-acetyl-L-glutamyl 5-phosphate + NADPH + H(+)
- ArgD, Acetylornithine aminotransferase (COG4992; EC 2.6.1.11;EC 2.6.1.17): HARCEL1_RS01510 (WP_108380854.1, 379 aa)
  N(2)-acetyl-L-ornithine + 2-oxoglutarate = N-acetyl-L-glutamate 5-semialdehyde + L-glutamate; N-succinyl-(2S,6S)-2,6-diaminopimelate + 2-oxoglutarate = (S)-2-succinylamino-6-oxoheptanedioate + L-glutamate
- ArgE, Acetylornithine deacetylase (COG0624; EC 3.5.1.16): HARCEL1_RS00495 (WP_108380671.1, 359 aa), HARCEL1_RS01505 (WP_233357374.1, 365 aa), HARCEL1_RS05920 (WP_233357423.1, 370 aa)
  N(2)-acetyl-L-ornithine + H2O = L-ornithine + acetate
- CarA, Carbamoylphosphate synthase small subunit (COG0505; EC 6.3.5.5): HARCEL1_RS03845 (WP_108381275.1, 347 aa)
  hydrogencarbonate + L-glutamine + 2 ATP + H2O = carbamoyl phosphate + L-glutamate + 2 ADP + phosphate + 2 H(+)
- CarB, Carbamoylphosphate synthase large subunit (COG0458; EC 6.3.5.5): HARCEL1_RS08495 (WP_108382376.1, 1079 aa), HARCEL1_RS11840 (WP_108383796.1, 374 aa)
  hydrogencarbonate + L-glutamine + 2 ATP + H2O = carbamoyl phosphate + L-glutamate + 2 ADP + phosphate + 2 H(+)
- ArgF, Ornithine carbamoyltransferase (COG0078; EC 2.1.3.3): HARCEL1_RS01500 (WP_108380853.1, 298 aa)
  carbamoyl phosphate + L-ornithine = L-citrulline + phosphate + H(+)
- ArgG, Argininosuccinate synthase (COG0137; EC 6.3.4.5): HARCEL1_RS01535 (WP_108380858.1, 414 aa)
  L-citrulline + L-aspartate + ATP = 2-(N(omega)-L-arginino)succinate + AMP + diphosphate + H(+)
- ArgH, Argininosuccinate lyase (COG0165; EC 4.3.2.1): HARCEL1_RS01530 (WP_108384037.1, 482 aa)
  2-(N(omega)-L-arginino)succinate = fumarate + L-arginine
Not found in this genome: ArgJ (COG1364), ArgD (COG0160)

Pathway or system: Arginine biosynthesis.
